N(7)-methylguanine-tRNA biosynthesis in Serinicoccus hydrothermalis

Class: tRNA modification. Proteins placed by automatic annotation (unreviewed entries).

Member: tRNA (guanine(46)-N(7))-methyltransferase (EC 2.1.1.33). Genes: trmB (SGUI_0057, A0A1B1N7P2)
  guanosine(46) in tRNA + S-adenosyl-L-methionine = N(7)-methylguanosine(46) in tRNA + S-adenosyl-L-homocysteine [RHEA:42708]
